Redox homeostasis > ascorbate-based redox regulation > ascorbate metabolism
Solanum lycopersicum, MapMan bin assignment (MapMan store resource 539)

Identifier: 10.5.8
Parent bin: Redox homeostasis > ascorbate-based redox regulation
Child terms with annotated genes: Redox homeostasis > ascorbate-based redox regulation > ascorbate metabolism > L-galactose biosynthesis pathway (19); Redox homeostasis > ascorbate-based redox regulation > ascorbate metabolism > L-gulose and D-gluconorate biosynthesis pathways (2); Redox homeostasis > ascorbate-based redox regulation > ascorbate metabolism > ascorbate transporter (2); Redox homeostasis > ascorbate-based redox regulation > ascorbate metabolism > apoplastic ascorbate oxidase (AAO) (3)

Redox homeostasis > ascorbate-based redox regulation > ascorbate metabolism > L-galactose biosynthesis pathway (19):
gldh Solyc08g076550 LOC101257102 Solyc02g086090 LOC101256451 LOC101254135 IMP3 IMP2 LOC101248982 GGP1 LOC101265246 LOC101267428 GGP2 LOC101264724 GME1 IMP1 PMM GME2 GMP

Redox homeostasis > ascorbate-based redox regulation > ascorbate metabolism > L-gulose and D-gluconorate biosynthesis pathways (2):
- LOC101256030 (probable L-gulonolactone oxidase 6)
- LOC101261840 (L-gulonolactone oxidase 3)

Redox homeostasis > ascorbate-based redox regulation > ascorbate metabolism > ascorbate transporter (2):
LOC101263257 LOC101266861

Redox homeostasis > ascorbate-based redox regulation > ascorbate metabolism > apoplastic ascorbate oxidase (AAO) (3):
- LOC101258916 (L-ascorbate oxidase)
- AO (ascorbate oxidase)
- LOC101253411 (L-ascorbate oxidase-like)
